Protoporphyrin-IX biosynthesis in Tepidimonas taiwanensis

Class: Porphyrin-containing compound metabolism. Proteins placed by automatic annotation (unreviewed entries).

Sub-pathway: 5-aminolevulinate from L-glutamyl-tRNA(Glu)
Step 1 of 2: glutamyl-tRNA reductase (EC 1.2.1.70). Genes: hemA (Ttaiw_00475, A0A554XCN2)
  (S)-4-amino-5-oxopentanoate + tRNA(Glu) + NADP(+) = L-glutamyl-tRNA(Glu) + NADPH + H(+) [RHEA:12344]
Step 2 of 2: glutamate-1-semialdehyde 2,1-aminomutase (EC 5.4.3.8). Genes: hemL (Ttaiw_02238, A0A554X1A7)
  (S)-4-amino-5-oxopentanoate = 5-aminolevulinate [RHEA:14265]

Sub-pathway: coproporphyrinogen-III from 5-aminolevulinate
Step 1 of 4: porphobilinogen synthase (EC 4.2.1.24). Genes: hemB (Ttaiw_01408, A0A554X7A1)
  2 5-aminolevulinate = porphobilinogen + 2 H2O + H(+) [RHEA:24064]
Step 2 of 4: hydroxymethylbilane synthase (EC 2.5.1.61). Genes: hemC (Ttaiw_00643, A0A554XC76)
  4 porphobilinogen + H2O = hydroxymethylbilane + 4 NH4(+) [RHEA:13185]
Step 3 of 4: uroporphyrinogen-III synthase (EC 4.2.1.75). Genes: hemD (Ttaiw_00642, A0A554XC47)
  hydroxymethylbilane = uroporphyrinogen III + H2O [RHEA:18965]
Step 4 of 4: uroporphyrinogen decarboxylase (EC 4.1.1.37). Genes: hemE (Ttaiw_01007, A0A554XA15)
  uroporphyrinogen III + 4 H(+) = coproporphyrinogen III + 4 CO2 [RHEA:19865]

Sub-pathway: protoporphyrinogen-IX from coproporphyrinogen-III (AdoMet route)
Step 1 of 1: coproporphyrinogen dehydrogenase (EC 1.3.98.3). Genes: hemN_2 (Ttaiw_01581, A0A554X5U3)
  coproporphyrinogen III + 2 S-adenosyl-L-methionine = protoporphyrinogen IX + 2 5'-deoxyadenosine + 2 L-methionine + 2 CO2 [RHEA:15425]

Sub-pathway: protoporphyrinogen-IX from coproporphyrinogen-III (O2 route)
Step 1 of 1: coproporphyrinogen oxidase (EC 1.3.3.3). Genes: hemF (Ttaiw_00672, A0A554XBB1)
  coproporphyrinogen III + O2 + 2 H(+) = protoporphyrinogen IX + 2 CO2 + 2 H2O [RHEA:18257]

Sub-pathway: protoporphyrin-IX from protoporphyrinogen-IX
Step 1 of 1. Genes: Ttaiw_01751 (A0A554X4Q3)
  protoporphyrinogen IX + 3 A = protoporphyrin IX + 3 AH2 [RHEA:62000]
